A KEGG organism pathway
Organism: Helicobacter gastrofelis (Prokaryotes > Bacteria > Campylobacterota > Helicobacter)
Derived from the reference map by orthology, which does not show that the pathway is active here.
Only part of this genome's gene assignments is listed here.

[Genes]
  pnp (NHP190012_08720): polyribonucleotide nucleotidyltransferase [K00962; EC 2.7.7.8]
  dnaB (NHP190012_01210): replicative DNA helicase [K02314; EC 5.6.2.3]
  dnaG (NHP190012_14910): DNA primase [K02316; EC 2.7.7.101]
  dnaE (NHP190012_14820): DNA polymerase III subunit alpha [K02337; EC 2.7.7.7]
  dnaN (NHP190012_03800): DNA polymerase III subunit beta [K02338; EC 2.7.7.7]
  holA (NHP190012_00440): DNA polymerase III subunit delta [K02340; EC 2.7.7.7]
  holB (NHP190012_08970): DNA polymerase III subunit delta' [K02341; EC 2.7.7.7]
  dnaX (NHP190012_14610): DNA polymerase III subunit gamma/tau [K02343; EC 2.7.7.7]
  ruvA (NHP190012_03710): Holliday junction DNA helicase RuvA [K03550]
  ruvB (NHP190012_04640): holliday junction DNA helicase RuvB [K03551; EC 5.6.2.4]
  recA (NHP190012_04700): recombination protein RecA [K03553]
  recN (NHP190012_03830): DNA repair protein RecN (Recombination protein N) [K03631]
  recG (NHP190012_08560): ATP-dependent DNA helicase RecG [K03655; EC 5.6.2.4]
  NHP190012_00560: DNA helicase [K03657; EC 5.6.2.4]
  priA (NHP190012_15250): primosomal protein N' (replication factor Y) (superfamily II helicase) [K04066; EC 5.6.2.4]

The pathway described above: Homologous recombination - Helicobacter gastrofelis
KEGG pathway hga03440
Class: Genetic Information Processing > Replication and repair
